Organism: Malaciobacter pacificus. Proteins placed by automatic annotation (unreviewed entries).

Member: glycerol-3-phosphate dehydrogenase [NAD(P)(+)] (EC 1.1.1.94); glycerol-3-phosphate dehydrogenase (NAD(+)) (EC 1.1.1.8). Genes: gpsA (APAC_0048, A0A5C2H498)
  sn-glycerol 3-phosphate + NAD(+) = dihydroxyacetone phosphate + NADH + H(+) [RHEA:11092]
  sn-glycerol 3-phosphate + NADP(+) = dihydroxyacetone phosphate + NADPH + H(+) [RHEA:11096]

Pathway: glycerophospholipid metabolism (membrane lipid metabolism) in Malaciobacter pacificus.
